A KEGG organism pathway
Organism: Cedecea neteri SSMD04 (Prokaryotes > Bacteria > Enterobacteria > Cedecea)
The steps and any description are KEGG's general ones. This genome's genes are matched to them by orthology.

[Reactions]
- Propenoyl-CoA <=> 3-Hydroxypropionyl-CoA. 3-Hydroxypropionyl-CoA <=> Propenoyl-CoA + H2O (R03045, EC 4.2.1.17). Catalysed by enoyl-CoA hydratase: JT31_00490; 3-hydroxyacyl-CoA dehydrogenase / enoyl-CoA hydratase / 3-hydroxybutyryl-CoA epimerase: fadJ (JT31_19200); 3-hydroxyacyl-CoA dehydrogenase / enoyl-CoA hydratase / 3-hydroxybutyryl-CoA epimerase / enoyl-CoA isomerase: fadB (JT31_11420).
- 3-Oxopropanoate => Acetyl-CoA. 3-Oxopropanoate + CoA + NAD+ <=> Acetyl-CoA + CO2 + NADH + H+ (R00705, EC 1.2.1.18, 1.2.1.27). Catalysed by malonate-semialdehyde dehydrogenase (acetylating) / methylmalonate-semialdehyde dehydrogenase: JT31_15650.
- 3-Oxopropanoate => Acetyl-CoA. 3-Oxopropanoate + CoA + NADP+ <=> Acetyl-CoA + CO2 + NADPH + H+ (R00706, EC 1.2.1.18). Catalysed by malonate-semialdehyde dehydrogenase (acetylating) / methylmalonate-semialdehyde dehydrogenase: JT31_15650.
- Propanoyl-CoA => (S)-Methylmalonyl-CoA. ATP + Propanoyl-CoA + HCO3- <=> ADP + Orthophosphate + (S)-Methylmalonyl-CoA (R01859, EC 6.4.1.3). Catalysed by acetyl-CoA/propionyl-CoA/long-chain acyl-CoA carboxylase, biotin carboxylase, biotin carboxyl carrier protein: JT31_18820.
- (Z)-But-2-ene-1,2,3-tricarboxylate <=> (2S,3R)-3-Hydroxybutane-1,2,3-tricarboxylate. (2S,3R)-3-Hydroxybutane-1,2,3-tricarboxylate <=> (Z)-But-2-ene-1,2,3-tricarboxylate + H2O (R04425, EC 4.2.1.99). Catalysed by aconitate hydratase 2 / 2-methylisocitrate dehydratase: JT31_08655; aconitate hydratase A / 2-methylisocitrate dehydratase: JT31_00125.
- (2S,3R)-3-Hydroxybutane-1,2,3-tricarboxylate <=> Succinate. (2S,3R)-3-Hydroxybutane-1,2,3-tricarboxylate <=> Pyruvate + Succinate (R00409, EC 4.1.3.30). Catalysed by isocitrate/methylisocitrate lyase: JT31_11170.
- Propanoyl-CoA <=> Propionyladenylate. Propionyladenylate + CoA <=> AMP + Propanoyl-CoA (R00926, EC 6.2.1.1). Catalysed by acetyl-CoA synthetase: JT31_10850.
- Propionyladenylate <=> Propanoate. ATP + Propanoate <=> Diphosphate + Propionyladenylate (R01354, EC 6.2.1.1). Catalysed by acetyl-CoA synthetase: JT31_10850.
- Propanoyl phosphate <=> Propanoyl-CoA. Propanoyl-CoA + Orthophosphate <=> Propanoyl phosphate + CoA (R00921, EC 2.3.1.8). Catalysed by phosphate acetyltransferase: JT31_19425.
- 2-Oxobutanoate <=> Propanoyl-CoA. 2-Oxobutanoate + CoA <=> Propanoyl-CoA + Formate (R06987, EC 2.3.1.54). Catalysed by formate C-acetyltransferase: JT31_05205, JT31_15960.
- Enzyme N6-(dihydrolipoyl)lysine => Enzyme N6-(lipoyl)lysine. Enzyme N6-(dihydrolipoyl)lysine + NAD+ <=> Enzyme N6-(lipoyl)lysine + NADH + H+ (R07618, EC 1.8.1.4). Catalysed by dihydrolipoyl dehydrogenase: JT31_08665.
- Propanoate <=> Propanoyl phosphate. ATP + Propanoate <=> ADP + Propanoyl phosphate (R01353, EC 2.7.2.1, 2.7.2.15). Catalysed by acetate kinase: JT31_19430; propionate kinase: JT31_15955.
- Propenoyl-CoA => Propanoyl-CoA. Propanoyl-CoA + NADP+ <=> Propenoyl-CoA + NADPH + H+ (R00919, EC 1.3.1.-). Catalysed by acrylyl-CoA reductase (NADPH): JT31_14530.
- beta-Alanine <=> 3-Oxopropanoate. beta-Alanine + 2-Oxoglutarate <=> 3-Oxopropanoate + L-Glutamate (R00908, EC 2.6.1.19). Catalysed by 4-aminobutyrate aminotransferase: JT31_13645.
- Acetyl-CoA => Malonyl-CoA. ATP + Acetyl-CoA + HCO3- <=> ADP + Orthophosphate + Malonyl-CoA (R00742, EC 6.4.1.2). Catalysed by acetyl-CoA carboxylase, biotin carboxylase subunit: JT31_14505; acetyl-CoA carboxylase carboxyl transferase subunit alpha: JT31_08375; acetyl-CoA carboxylase carboxyl transferase subunit beta: JT31_19285; acetyl-CoA carboxylase biotin carboxyl carrier protein: JT31_14510; acetyl-CoA/propionyl-CoA/long-chain acyl-CoA carboxylase, biotin carboxylase, biotin carboxyl carrier protein: JT31_18820.
- (S)-Methylmalonate semialdehyde => Propanoyl-CoA. (S)-Methylmalonate semialdehyde + CoA + NAD+ <=> Propanoyl-CoA + CO2 + NADH + H+ (R00935, EC 1.2.1.27). Catalysed by malonate-semialdehyde dehydrogenase (acetylating) / methylmalonate-semialdehyde dehydrogenase: JT31_15650.
- Succinate <=> Succinyl-CoA. ATP + Succinate + CoA <=> ADP + Orthophosphate + Succinyl-CoA (R00405, EC 6.2.1.5). Catalysed by succinyl-CoA synthetase alpha subunit: JT31_06200; succinyl-CoA synthetase beta subunit: sucC (JT31_06205).
- Glycerone phosphate => Methylglyoxal. Glycerone phosphate <=> Methylglyoxal + Orthophosphate (R01016, EC 4.2.3.3). Catalysed by methylglyoxal synthase: JT31_04925.
- Methylglyoxal => Hydroxyacetone. Methylglyoxal + NADPH + H+ <=> Hydroxyacetone + NADP+ (R02528, EC 1.1.1.-). Catalysed by NADP-dependent alcohol dehydrogenase: JT31_15595.
- Propane-1,2-diol <=> (S)-Lactaldehyde. Propane-1,2-diol + NAD+ <=> (S)-Lactaldehyde + NADH + H+ (R02257, EC 1.1.1.77). Catalysed by lactaldehyde reductase: JT31_11925.

[Compounds on the reference map, across all species]
Acetyl-CoA; Succinate; Thiamin diphosphate; Malonyl-CoA; Succinyl-CoA; beta-Alanine; Propanoyl-CoA; 2-Oxobutanoate; Glycerone phosphate; Propanoate; (S)-Lactate; 3-Oxopropanoate; (S)-Lactaldehyde; Propanal; Acrylic acid; Methylglyoxal; Propane-1,2-diol; (S)-Methylmalonyl-CoA; Propynoate; Lactoyl-CoA; Propenoyl-CoA; 3-Hydroxypropanoate; (R)-Methylmalonyl-CoA; Methylmalonate; 2-Methylcitrate; beta-Alanyl-CoA; Propanoyl phosphate; (Z)-But-2-ene-1,2,3-tricarboxylate; (2S,3R)-3-Hydroxybutane-1,2,3-tricarboxylate; Hydroxyacetone; 3-Hydroxypropionyl-CoA; Propane-1-ol; Propionyladenylate; 2-Hydroxybutanoic acid; 3-Oxopropionyl-CoA; (S)-Methylmalonate semialdehyde; Enzyme N6-(lipoyl)lysine; Enzyme N6-(dihydrolipoyl)lysine; 2-(alpha-Hydroxypropyl)thiamine diphosphate; Enzyme N6-(S-propyldihydrolipoyl)lysine; 2-Methyl-trans-aconitate

Name of this pathway: Propanoate metabolism - Cedecea neteri SSMD04
KEGG pathway cnt00640
Class: Metabolism > Carbohydrate metabolism

[Related pathways]
- Glycolysis / Gluconeogenesis; Citrate cycle (TCA cycle); Glycine, serine and threonine metabolism; Cysteine and methionine metabolism; Valine, leucine and isoleucine degradation; beta-Alanine metabolism; Pyruvate metabolism; C5-Branched dibasic acid metabolism; Pantothenate and CoA biosynthesis
